Organism: Sphingomonas hengshuiensis. Proteins placed by automatic annotation (unreviewed entries).

Sub-pathway: chorismate from D-erythrose 4-phosphate and phosphoenolpyruvate
Step 2 of 7: 3-dehydroquinate synthase (EC 4.2.3.4). Genes: aroB (TS85_12795, A0A7U4J967)
  7-phospho-2-dehydro-3-deoxy-D-arabino-heptonate = 3-dehydroquinate + phosphate [RHEA:21968]
Step 3 of 7: 3-dehydroquinate dehydratase (EC 4.2.1.10). Genes: aroQ (TS85_14625, A0A7U4J9Q0)
  3-dehydroquinate = 3-dehydroshikimate + H2O [RHEA:21096]
Step 4 of 7: shikimate dehydrogenase (NADP(+)) (EC 1.1.1.25). Genes: aroE (TS85_20040, A0A7U4JBB1)
  shikimate + NADP(+) = 3-dehydroshikimate + NADPH + H(+) [RHEA:17737]
Step 5 of 7: shikimate kinase (EC 2.7.1.71). Genes: aroK (TS85_12790, A0A7U4J912)
  shikimate + ATP = 3-phosphoshikimate + ADP + H(+) [RHEA:13121]
Step 6 of 7: 3-phosphoshikimate 1-carboxyvinyltransferase (EC 2.5.1.19). Genes: aroA (TS85_02875, A0A7U4LE28)
  3-phosphoshikimate + phosphoenolpyruvate = 5-O-(1-carboxyvinyl)-3-phosphoshikimate + phosphate [RHEA:21256]
Step 7 of 7: chorismate synthase (EC 4.2.3.5). Genes: aroC (TS85_18200, A0A7U4JAP4)
  5-O-(1-carboxyvinyl)-3-phosphoshikimate = chorismate + phosphate [RHEA:21020]

Pathway: chorismate biosynthesis (metabolic intermediate biosynthesis) in Sphingomonas hengshuiensis.
